Protein biosynthesis > ribosome biogenesis > large ribosomal subunit (LSU) > LSU proteome > component RPL14
Brassica rapa, MapMan bin assignment (PLAZA 5.0)

Identifier: 17.1.2.1.15
Parent bin: Protein biosynthesis > ribosome biogenesis > large ribosomal subunit (LSU) > LSU proteome

Genes assigned to this bin (4):
BraA03t14778Z, BraA01t01778Z, BraA08t34010Z, BraA07t27943Z
